A KEGG organism pathway
Organism: Rhinolophus ferrumequinum (greater horseshoe bat) (Eukaryotes > Animals > Mammals > Chiroptera)
The steps and any description are KEGG's general ones. This genome's genes are matched to them by orthology.

## Reactions
* beta-Carotene => Retinal. beta-Carotene + Oxygen <=> 2 Retinal (R00032, EC 1.13.11.63). Catalysed by beta-carotene 15,15'-dioxygenase: BCO1 (117035481).
* Retinal => Retinoate. Retinal + NAD+ + H2O <=> Retinoate + NADH + H+ (R02123, EC 1.2.1.36). Catalysed by retinal dehydrogenase: ALDH1A3 (117018946), ALDH1A2 (117023969), ALDH1A1 (117032327).
* Retinoate => all-trans-Retinoyl-beta-glucuronide. Retinoate + UDP-glucuronate <=> all-trans-Retinoyl-beta-glucuronide + UDP (R02902, EC 2.4.1.17). Catalysed by glucuronosyltransferase: UGT2A2 (117022250), 117022636, UGT2B4 (117022641), 117025807.
* Retinoate => all-trans-18-Hydroxyretinoic acid. Retinoate + [Reduced NADPH---hemoprotein reductase] + Oxygen <=> all-trans-18-Hydroxyretinoic acid + [Oxidized NADPH---hemoprotein reductase] + H2O (R08390, EC 1.14.14.1, 1.14.14.-). Catalysed by cytochrome P450 family 1 subfamily A1: 117024155; cytochrome P450 family 2 subfamily A: 117035077; cytochrome P450 family 2 subfamily B: 117035075; cytochrome P450 family 2 subfamily C: 117036205, 117036207, 117036211, 117036262, 117036412; cytochrome P450 family 3 subfamily A: 117024570, 117024571, 117024573; long-chain fatty acid omega-monooxygenase: 117026835; cytochrome P450 family 26 subfamily A: 117035782; cytochrome P450 family 26 subfamily B: 117032731; cytochrome P450 family 26 subfamily C: 117036326.
* Retinoate => all-trans-5,6-Epoxyretinoic acid. Retinoate + NADPH + H+ + Oxygen <=> all-trans-5,6-Epoxyretinoic acid + NADP+ + H2O (R08391, EC 1.14.14.1). Catalysed by cytochrome P450 family 2 subfamily A: 117035077; cytochrome P450 family 2 subfamily B: 117035075; cytochrome P450 family 2 subfamily S1: 117035080; cytochrome P450 family 3 subfamily A: 117024570, 117024571, 117024573.
* Retinoate => all-trans-4-Hydroxyretinoic acid. Retinoate + [Reduced NADPH---hemoprotein reductase] + Oxygen <=> all-trans-4-Hydroxyretinoic acid + [Oxidized NADPH---hemoprotein reductase] + H2O (R08392, EC 1.14.14.1, 1.14.14.-). Catalysed by cytochrome P450 family 1 subfamily A1: 117024155; cytochrome P450 family 1 subfamily A2: 117022727; cytochrome P450 family 2 subfamily A: 117035077; cytochrome P450 family 2 subfamily B: 117035075; cytochrome P450 family 2 subfamily C: 117036205, 117036207, 117036211, 117036262, 117036412; cytochrome P450 family 2 subfamily S1: 117035080; cytochrome P450 family 2 subfamily W1: 117016421; cytochrome P450 family 3 subfamily A: 117024570, 117024571, 117024573; cytochrome P450 family 26 subfamily A: 117035782; cytochrome P450 family 26 subfamily B: 117032731; cytochrome P450 family 26 subfamily C: 117036326.
* Retinal => Retinoate. Retinal + Oxygen + H2O <=> Retinoate + Hydrogen peroxide (R02125, EC 1.2.3.1). Catalysed by aldehyde oxidase: AOX1 (117025797), 117025942, 117026362.
* 11-cis-Retinal <=> 11-cis-Retinol. 11-cis-Retinol + NAD+ <=> 11-cis-Retinal + NADH + H+ (R03048, EC 1.1.1.315, 1.1.1.-). Catalysed by 11-cis-retinol dehydrogenase / 3alpha-hydroxysteroid dehydrogenase: RDH5 (117029459); retinol dehydrogenase 10: RDH10 (117033913).
* 11-cis-Retinol => 11-cis-Retinyl palmitate. Palmitoyl-CoA + 11-cis-Retinol <=> CoA + 11-cis-Retinyl palmitate (R08381, EC 2.3.1.76). Catalysed by diacylglycerol O-acyltransferase 1: DGAT1 (117033867).
* 11-cis-Retinol => 11-cis-Retinyl palmitate. Palmitoylphosphatidylcholine + 11-cis-Retinol <=> 11-cis-Retinyl palmitate + 2-Acyl-sn-glycero-3-phosphocholine (R08389, EC 2.3.1.135). Catalysed by phosphatidylcholine-retinol O-acyltransferase: LRAT (117038411).
* 11-cis-Retinal <=> 11-cis-Retinol. 11-cis-Retinol + NADP+ <=> 11-cis-Retinal + NADPH + H+ (R08380, EC 1.1.1.-). Catalysed by retinol dehydrogenase 10: RDH10; retinol dehydrogenase 11: RDH11 (117023980).
* 9-cis-Retinol <=> 9-cis-Retinal. 9-cis-Retinol + NAD+ <=> 9-cis-Retinal + NADH + H+ (R08382, EC 1.1.1.315). Catalysed by 11-cis-retinol dehydrogenase / 3alpha-hydroxysteroid dehydrogenase: RDH5.
* 9-cis-Retinal => 9-cis-Retinoic acid. 9-cis-Retinal + Oxygen + H2O <=> 9-cis-Retinoic acid + Hydrogen peroxide (R08384, EC 1.2.3.1). Catalysed by aldehyde oxidase: AOX1, 117025942, 117026362.
* 9-cis-Retinal => 9-cis-Retinoic acid. 9-cis-Retinal + NAD+ + H2O <=> 9-cis-Retinoic acid + NADH + H+ (R08385, EC 1.2.1.36). Catalysed by retinal dehydrogenase: ALDH1A3, ALDH1A2, ALDH1A1.
* 9-cis-Retinol <=> 9-cis-Retinal. 9-cis-Retinol + NADP+ <=> 9-cis-Retinal + NADPH + H+ (R08383, EC 1.1.1.-). Catalysed by dehydrogenase/reductase SDR family member 4: 117023028; retinol dehydrogenase 11: RDH11; retinol dehydrogenase 12: RDH12 (117022808).
* Retinol <=> Retinal. Retinol + NAD+ <=> Retinal + NADH + H+ (R02124, EC 1.1.1.1, 1.1.1.105). Catalysed by S-(hydroxymethyl)glutathione dehydrogenase / alcohol dehydrogenase: ADH5 (117022488); retinol dehydrogenase / 3alpha-hydroxysteroid dehydrogenase: DHRS9 (117025512); retinol dehydrogenase 16: RDH16 (117028451), 117028452; 17beta-estradiol 17-dehydrogenase / all-trans-retinol dehydrogenase (NAD+) / 3alpha(17beta)-hydroxysteroid dehydrogenase (NAD+): 117028833; alcohol dehydrogenase 1/7: 117022100, ADH1C (117022272), ADH7 (117022649); alcohol dehydrogenase 6: ADH6 (117022476); alcohol dehydrogenase 4: ADH4 (117022098); all-trans-retinol dehydrogenase (NAD+): SDR16C5 (117033801); dehydrogenase/reductase SDR family member 7C: DHRS7C (117013501).
* Retinol => Retinyl ester. Acyl-CoA + Retinol <=> CoA + Retinyl ester (R02366, EC 2.3.1.76). Catalysed by diacylglycerol O-acyltransferase 1: DGAT1; diacylglycerol O-acyltransferase 2-like protein 4: 117025069.
* Retinyl ester => Retinol. Retinyl palmitate + H2O <=> Retinol + Hexadecanoic acid (R02368, EC 3.1.1.-). Catalysed by patatin-like phospholipase domain-containing protein 4: PNPLA4 (117020533).
* Retinol <=> Retinyl palmitate. Palmitoyl-CoA + Retinol <=> CoA + Retinyl palmitate (R02367, EC 2.3.1.76). Catalysed by diacylglycerol O-acyltransferase 1: DGAT1; diacylglycerol O-acyltransferase 2-like protein 4: 117025069.
* Retinol => all-trans-13,14-Dihydroretinol. all-trans-13,14-Dihydroretinol + Acceptor <=> Retinol + Reduced acceptor (R07163, EC 1.3.99.23). Catalysed by all-trans-retinol 13,14-reductase: RETSAT (117032873).
* Retinol <=> Retinal. Retinol + NADP+ <=> Retinal + NADPH + H+ (R08379, EC 1.1.1.300, 1.1.1.-). Catalysed by short-chain dehydrogenase/reductase 3: DHRS3 (117026905); dehydrogenase/reductase SDR family member 4: 117023028; retinol dehydrogenase 8: RDH8 (117038225); retinol dehydrogenase 10: RDH10; retinol dehydrogenase 11: RDH11; retinol dehydrogenase 12: RDH12; retinol dehydrogenase 13: RDH13 (117034860).
* Retinol => Retinyl ester. Phosphatidylcholine + Retinol <=> 2-Acyl-sn-glycero-3-phosphocholine + Retinyl ester (R08387, EC 2.3.1.135). Catalysed by phosphatidylcholine-retinol O-acyltransferase: LRAT.
* Retinyl ester => 11-cis-Retinol. Retinyl ester + H2O <=> 11-cis-Retinol + Fatty acid (R08388, EC 3.1.1.64). Catalysed by retinoid isomerohydrolase / lutein isomerase: RPE65 (117027287).

This pathway is Retinol metabolism - Rhinolophus ferrumequinum (greater horseshoe bat).
KEGG pathway rfq00830
Class: Metabolism > Metabolism of cofactors and vitamins
